L-isoleucine biosynthesis in Dictyobacter alpinus

Class: Amino-acid biosynthesis. Proteins placed by automatic annotation (unreviewed entries).

Sub-pathway: L-isoleucine from 2-oxobutanoate
Step 1 of 4: acetolactate synthase (EC 2.2.1.6). Genes: KDA_34470 (A0A402B983), ilvH (KDA_34480, A0A402B9C1)
  2 pyruvate + H(+) = (2S)-2-acetolactate + CO2 [RHEA:25249]
Step 2 of 4: ketol-acid reductoisomerase (NADP(+)) (EC 1.1.1.86); ketol-acid reductoisomerase [NAD(P)(+)] (EC 1.1.1.383). Genes: ilvC_1 (KDA_32900, A0A402B8Z6), ilvC_2 (KDA_34490, A0A402B9F0)
  (2R)-2,3-dihydroxy-3-methylbutanoate + NADP(+) = (2S)-2-acetolactate + NADPH + H(+) [RHEA:22068]
  (2R,3R)-2,3-dihydroxy-3-methylpentanoate + NADP(+) = (S)-2-ethyl-2-hydroxy-3-oxobutanoate + NADPH + H(+) [RHEA:13493]
Step 4 of 4: branched-chain-amino-acid transaminase (EC 2.6.1.42). Genes: ilvE (KDA_16440, A0A402B4A0)
  L-isoleucine + 2-oxoglutarate = (S)-3-methyl-2-oxopentanoate + L-glutamate [RHEA:24801]
  L-leucine + 2-oxoglutarate = 4-methyl-2-oxopentanoate + L-glutamate [RHEA:18321]
  L-valine + 2-oxoglutarate = 3-methyl-2-oxobutanoate + L-glutamate [RHEA:24813]
